1,6-Anhydro-N-acetylmuramic Acid Recycling (SMP0479035, PW500912)

Organism: Campylobacter gracilis RM3268
Category: Metabolite Pathway / Metabolic
Propagated by homology from SMP0002076

Reactions among these elements
1. D-glucosamine 6-phosphate <=> Glucosamine-1P; catalysed by phosphoglucosamine mutase

Proteins
Bifunctional protein glmU; Phosphatidate cytidylyltransferase; Glutamine--fructose-6-phosphate aminotransferase [isomerizing]; Phosphoglucosamine mutase; Uncharacterized protein

Genes in the diagram
glmU

Compounds and other labels in the diagram
1,6-anhydro-N-acetyl-β-muramate; Acetic acid; Acetyl-CoA; Adenosine diphosphate; Adenosine triphosphate; Coenzyme A; D-glucosamine 6-phosphate; D-Lactic acid; diphosphate; GlcNAc-1,6-anhMurNAc-L-Ala-?-D-Glu-DAP-D-Ala; Glucosamine-1P; Hydrogen Ion; L-Ala-γ-D-Glu-DAP-D-Ala; Lipopolysaccharide; N-Acetyl-D-glucosamine; N-Acetyl-D-Glucosamine 6-Phosphate; N-Acetyl-glucosamine 1-phosphate; N-acetyl-β-D-glucosamine(anhydrous)-N-acetylmuramate; N-Acetylmuramate 6-phosphate; Protein; Uridine diphosphate-N-acetylglucosamine; Uridine triphosphate; Water

Description
Most bacteria, including Escherichia coli, are composed of murein which protects and stabilizes the cell wall. Over half of the murein is broken down by Escherichia coli and recycled for the next generation. The main muropeptide is GlcNAc-anhydro-N-acetylmuramic acid (anhMurNAc)-l-Ala-γ-d-Glu-meso-Dap-d-Ala which enters the cytoplasm by AmpG protein. The peptide is then released from the muropeptide. 1,6-Anhydro-N-acetylmuramic acid (anhMurNAc) is recycled by its conversion to N-acetylglucosamine-phosphate (GlcNAc-P). The sugar is phosphorylated by anhydro-N-acetylmuramic acid kinase (AnmK) to produce MurNAc-P. Etherase cleaves MurNAc-P to produce N-acetyl-D-glucosamine 6-phosphate. The product can undergo further degradation or be recycled into peptidoglycan monomers. The pathway's final product is a peptidoglycan biosynthesis precursor, UDP-N-acetyl-α-D-muramate. The enzyme muropeptide ligase (mpl), attaches the recovered Ala-Glu-DAP tripeptide to the precursor UDP-N-acetyl-α-D-muramate to return to the peptide to the peptidoglycan biosynthetic pathway to synthesize the cell wall.